Hypericibacter-adhaerens (paromita98/RECONSTRUCTION-OF-GENOME-SCALE-METABOLIC-MODEL): pyruvate to cytochrome bd oxidase electron transfer
Organism: Hypericibacter adhaerens
3 reactions and 2 genes.

1. cytochrome oxidase bd (ubiquinol-8: 2 protons) (periplasm) (rxn08288_c0), EC 7.1.1.7, 1.10.3.14
   2 H+ [cytosol] + 0.5 O2 [cytosol] + Ubiquinol-8 [cytosol] => H2O [cytosol] + 2 H+ [extracellular space] + Ubiquinone-8 [cytosol]
   Genes: NZ_CP042582_1_3568160_3569545

2. pyruvic (cytochrome b1) dehydrogenase (rxn09167_c0), EC 1.2.5.1, 1.2.2.2
   H2O + Pyruvate + Ubiquinone-8 => CO2 + Acetate + Ubiquinol-8  (cytosol)
   Genes: NZ_CP042582_1_653930_652212

3. ubiquinol oxidase (rxn12494_c0), EC 7.1.1.7, 1.10.3.14
   4 H+ [cytosol] + O2 [cytosol] + 2 Ubiquinol-8 [cytosol] => 2 H2O [cytosol] + 4 H+ [extracellular space] + 2 Ubiquinone-8 [cytosol]
   Genes: NZ_CP042582_1_3568160_3569545

Genes: NZ_CP042582_1_3568160_3569545, NZ_CP042582_1_653930_652212